One subsystem of EMBL GEMs Acetobacter okinawensis JCM 25146, a genome-scale metabolic model of Acetobacter okinawensis JCM 25146: 106 reactions and 30 genes.
The model file names no subsystems; reactions are grouped by the subsystem or pathway that their identifiers have in BiGG, VMH, KEGG or MetaCyc, so a group may be only a fragment of its pathway.

1. 1,2 diacylglycerol transport via flipping (periplasm to cytoplasm, n-C12:0)
   1,2-Diacyl-sn-glycerol (didodecanoyl, n-C12:0) [periplasm] => 1,2-Diacyl-sn-glycerol (didodecanoyl, n-C12:0) [cytosol]

2. 1,2 diacylglycerol transport via flipping (periplasm to cytoplasm, n-C14:0)
   1,2-Diacyl-sn-glycerol (ditetradecanoyl, n-C14:0) [periplasm] => 1,2-Diacyl-sn-glycerol (ditetradecanoyl, n-C14:0) [cytosol]

3. 1,2 diacylglycerol transport via flipping (periplasm to cytoplasm, n-C16:0)
   1,2-Diacyl-sn-glycerol (dihexadecanoyl, n-C16:0) [periplasm] => 1,2-Diacyl-sn-glycerol (dihexadecanoyl, n-C16:0) [cytosol]

4. 1,2 diacylglycerol transport via flipping (periplasm to cytoplasm, n-C16:1)
   1,2-Diacyl-sn-glycerol (dihexadec-9-enoyl, n-C16:1) [periplasm] => 1,2-Diacyl-sn-glycerol (dihexadec-9-enoyl, n-C16:1) [cytosol]

5. 1,2 diacylglycerol transport via flipping (periplasm to cytoplasm, n-C18:0)
   1,2-Diacyl-sn-glycerol (dioctadecanoyl, n-C18:0) [periplasm] => 1,2-Diacyl-sn-glycerol (dioctadecanoyl, n-C18:0) [cytosol]

6. 1,2 diacylglycerol transport via flipping (periplasm to cytoplasm, n-C18:1)
   1,2-Diacyl-sn-glycerol (dioctadec-11-enoyl, n-C18:1) [periplasm] => 1,2-Diacyl-sn-glycerol (dioctadec-11-enoyl, n-C18:1) [cytosol]

7. 2-Acyl-sn-glycero-3-phosphatidate (n-C16:1) transporter via facilitated diffusion (periplasm)
   2-hexadec-9-enoyl-sn-glycerol 3-phosphate [periplasm] => 2-hexadec-9-enoyl-sn-glycerol 3-phosphate [cytosol]

8. 2-Acyl-sn-glycero-3-phosphatidate (n-C18:1) transporter via facilitated diffusion (periplasm)
   2-octadec-11-enoyl-sn-glycerol 3-phosphate [periplasm] => 2-octadec-11-enoyl-sn-glycerol 3-phosphate [cytosol]

9. 2-Acyl-sn-glycero-3-phosphoethanolamine (n-C14:1) transporter via facilitated diffusion (periplasm)
   2-Acyl-sn-glycero-3-phosphoethanolamine (n-C14:1) [periplasm] => 2-Acyl-sn-glycero-3-phosphoethanolamine (n-C14:1) [cytosol]

10. 2-Acyl-sn-glycero-3-phosphoethanolamine (n-C16:1) transporter via facilitated diffusion (periplasm)
   2-Acyl-sn-glycero-3-phosphoethanolamine (n-C16:1) [periplasm] => 2-Acyl-sn-glycero-3-phosphoethanolamine (n-C16:1) [cytosol]

11. 2-Acyl-sn-glycero-3-phosphoethanolamine (n-C18:1) transporter via facilitated diffusion (periplasm)
   2-Acyl-sn-glycero-3-phosphoethanolamine (n-C18:1) [periplasm] => 2-Acyl-sn-glycero-3-phosphoethanolamine (n-C18:1) [cytosol]

12. 2DHGLCNkt tpp
   H+ [periplasm] + 2-Dehydro-D-gluconate [periplasm] => H+ [cytosol] + 2-Dehydro-D-gluconate [cytosol]

13. 4 hydroxyphenylacetate transport in via proton symport periplasm
   H+ [periplasm] + 4-Hydroxyphenylacetate [periplasm] => H+ [cytosol] + 4-Hydroxyphenylacetate [cytosol]
   Genes: WP_025828713.1 or WP_081774769.1 or WP_081774775.1

14. 4-aminobutyrate transport in via proton symport (periplasm)
   4-Aminobutanoate [periplasm] + H+ [periplasm] => 4-Aminobutanoate [cytosol] + H+ [cytosol]
   Genes: WP_025827081.1

15. Acetate reversible transport via proton symport (periplasm)
   Acetate [periplasm] + H+ [periplasm] <=> Acetate [cytosol] + H+ [cytosol]
   Genes: WP_025828046.1

16. Adenine transport via proton symport (reversible) (periplasm)
   Adenine [periplasm] + H+ [periplasm] <=> Adenine [cytosol] + H+ [cytosol]
   Genes: WP_051544286.1

17. 2-oxoglutarate reversible transport via symport (periplasm)
   2-Oxoglutarate [periplasm] + H+ [periplasm] <=> 2-Oxoglutarate [cytosol] + H+ [cytosol]
   Genes: WP_025826998.1

18. Aspartate transport via proton symport (2 H) (periplasm)
   L-Aspartate [periplasm] + 2 H+ [periplasm] => L-Aspartate [cytosol] + 2 H+ [cytosol]
   Genes: WP_025828046.1

19. L-aspartate transport in via proton symport (periplasm)
   L-Aspartate [periplasm] + H+ [periplasm] => L-Aspartate [cytosol] + H+ [cytosol]
   Genes: WP_025825843.1

20. Benzoate transport in via proton symport (periplasm)
   H+ [periplasm] + Benzoate [periplasm] => H+ [cytosol] + Benzoate [cytosol]
   Genes: WP_025828046.1

21. CO2 transporter via diffusion (periplasm)
   CO2 [periplasm] <=> CO2 [cytosol]
   Genes: none (spontaneous)

22. Chromate transport via ABC system (periplasm)
   ATP [cytosol] + H2O [cytosol] + Chromate [periplasm] => ADP [cytosol] + H+ [cytosol] + Phosphate [cytosol] + Chromate [cytosol]
   Genes: WP_025825152.1 and WP_025825155.1 and WP_025825157.1 and WP_025825977.1

23. L-cysteine export via ABC system (cytoplasm to periplasm), EC 3.6.3.21
   ATP [cytosol] + L-Cysteine [cytosol] + H2O [cytosol] => ADP [cytosol] + H+ [cytosol] + Phosphate [cytosol] + L-Cysteine [periplasm]
   Genes: WP_025825792.1 and WP_051544056.1

24. D-alanine transport in via proton symport (periplasm)
   D-Alanine [periplasm] + H+ [periplasm] => D-Alanine [cytosol] + H+ [cytosol]

25. D-arabinose transport via proton antiport (periplasm)
   H+ [periplasm] + D Arabinose [cytosol] => H+ [cytosol] + D Arabinose [periplasm]
   Genes: WP_025828420.1

26. D-serine transport in via proton symport (periplasm)
   H+ [periplasm] + D-Serine [periplasm] => H+ [cytosol] + D-Serine [cytosol]

27. Ethanol reversible transport via diffusion (periplasm)
   Ethanol [periplasm] <=> Ethanol [cytosol]
   Genes: none (spontaneous)

28. Fatty-acid--CoA ligase (butanoate transport via vectoral Co-A coupling)
   ATP [cytosol] + CoA [cytosol] + Butyrate (n-C4:0) [periplasm] + H+ [periplasm] => AMP [cytosol] + Butanoyl-CoA [cytosol] + H+ [cytosol] + Diphosphate [cytosol]

29. Enterochelin transport (secretion)
   Enterochelin [cytosol] + H+ [periplasm] => H+ [cytosol] + Enterochelin [periplasm]

30. Formate transport via proton symport (uptake only, periplasm)
   Formate [periplasm] + H+ [periplasm] => Formate [cytosol] + H+ [cytosol]

31. Fumarate transport via proton symport (2 H) (periplasm)
   Fumarate [periplasm] + 2 H+ [periplasm] => Fumarate [cytosol] + 2 H+ [cytosol]
   Genes: WP_025828046.1

32. D-glucarate transport via proton symport, reversible (periplasm)
   D-Glucarate [periplasm] + H+ [periplasm] <=> D-Glucarate [cytosol] + H+ [cytosol]
   Genes: WP_081774812.1

33. L-glutamate transport via proton symport, reversible (periplasm)
   L-Glutamate [periplasm] + H+ [periplasm] <=> L-Glutamate [cytosol] + H+ [cytosol]
   Genes: WP_025825843.1

34. Glycerol-3-phosphate : phosphate antiporter (periplasm)
   Phosphate [cytosol] + Glycerol 3-phosphate [periplasm] => Glycerol 3-phosphate [cytosol] + Phosphate [periplasm]

35. D-glycerate transport via proton symport, reversible (periplasm)
   (R)-Glycerate [periplasm] + H+ [periplasm] <=> (R)-Glycerate [cytosol] + H+ [cytosol]
   Genes: WP_081774812.1

36. Glycerol transport via channel (periplasm)
   Glycerol [cytosol] <=> Glycerol [periplasm]
   Genes: WP_025825799.1 (can also be spontaneous)

37. Glutathione export via ABC system (cytoplasm to periplasm)
   ATP [cytosol] + Reduced glutathione [cytosol] + H2O [cytosol] => ADP [cytosol] + H+ [cytosol] + Phosphate [cytosol] + Reduced glutathione [periplasm]
   Genes: WP_025825792.1 and WP_051544056.1

38. Guanine transport via diffusion (periplasm)
   Guanine [periplasm] <=> Guanine [cytosol]

39. H2O transport via diffusion (periplasm)
   H2O [periplasm] <=> H2O [cytosol]
   Genes: none (spontaneous)

40. Hydrogen transport diffusion (periplasm)
   H2 [periplasm] <=> H2 [cytosol]
   Genes: none (spontaneous)

41. L-histidine transport via ABC system (periplasm), EC 3.6.3.21
   ATP [cytosol] + H2O [cytosol] + L-Histidine [periplasm] => ADP [cytosol] + H+ [cytosol] + L-Histidine [cytosol] + Phosphate [cytosol]
   Genes: WP_025826732.1 and WP_025828948.1

42. Hypoxanthine transport (periplasm)
   Hypoxanthine [periplasm] <=> Hypoxanthine [cytosol]

43. L-isoleucine reversible transport via proton symport (periplasm)
   H+ [periplasm] + L-Isoleucine [periplasm] <=> H+ [cytosol] + L-Isoleucine [cytosol]

44. KDO(2)-lipid IV A transport via ABC system (periplasm)
   ATP [cytosol] + H2O [cytosol] + KDO(2)-lipid IV(A) [cytosol] => ADP [cytosol] + H+ [cytosol] + Phosphate [cytosol] + KDO(2)-lipid IV(A) [periplasm]
   Genes: WP_025827212.1

45. D-Malate transport via proton symport (2 H) (periplasm)
   2 H+ [periplasm] + D-Malate [periplasm] => 2 H+ [cytosol] + D-Malate [cytosol]
   Genes: WP_025828046.1

46. Malate transport via proton symport (2 H) (periplasm)
   2 H+ [periplasm] + L-Malate [periplasm] => 2 H+ [cytosol] + L-Malate [cytosol]
   Genes: WP_025828046.1

47. Methanol reversible transport via diffusion (periplasm)
   Methanol [periplasm] <=> Methanol [cytosol]
   Genes: none (spontaneous)

48. Methanesulfonate transport via ABC system (periplasm)
   ATP [cytosol] + H2O [cytosol] + Methanesulfonate [periplasm] => ADP [cytosol] + H+ [cytosol] + Methanesulfonate [cytosol] + Phosphate [cytosol]
   Genes: WP_025825271.1 and WP_025825744.1 and WP_035371866.1

49. Oxaloacetate transport via proton symport 2 H  periplasm
   2 H+ [periplasm] + Oxaloacetate [periplasm] => 2 H+ [cytosol] + Oxaloacetate [cytosol]
   Genes: WP_025828046.1

50. Orotate transport via proton symport (2 H) (periplasm)
   2 H+ [periplasm] + Orotate [periplasm] => 2 H+ [cytosol] + Orotate [cytosol]
   Genes: WP_025828046.1

51. Phosphatidate transport via ABC system (n-C12:0, periplasm)
   ATP [cytosol] + H2O [cytosol] + 1,2-didodecanoyl-sn-glycerol 3-phosphate [cytosol] => ADP [cytosol] + H+ [cytosol] + Phosphate [cytosol] + 1,2-didodecanoyl-sn-glycerol 3-phosphate [periplasm]
   Genes: WP_025827212.1

52. Phosphatidate transport via ABC system (n-C14:0, periplasm)
   ATP [cytosol] + H2O [cytosol] + 1,2-ditetradecanoyl-sn-glycerol 3-phosphate [cytosol] => ADP [cytosol] + H+ [cytosol] + Phosphate [cytosol] + 1,2-ditetradecanoyl-sn-glycerol 3-phosphate [periplasm]
   Genes: WP_025827212.1

53. Phosphatidate transport via ABC system (n-C14:1, periplasm)
   ATP [cytosol] + H2O [cytosol] + 1,2-ditetradec-7-enoyl-sn-glycerol 3-phosphate [cytosol] => ADP [cytosol] + H+ [cytosol] + Phosphate [cytosol] + 1,2-ditetradec-7-enoyl-sn-glycerol 3-phosphate [periplasm]
   Genes: WP_025827212.1

54. Phosphatidate transport via ABC system (n-C16:0, periplasm)
   ATP [cytosol] + H2O [cytosol] + 1,2-dihexadecanoyl-sn-glycerol 3-phosphate [cytosol] => ADP [cytosol] + H+ [cytosol] + Phosphate [cytosol] + 1,2-dihexadecanoyl-sn-glycerol 3-phosphate [periplasm]
   Genes: WP_025827212.1

55. Phosphatidate transport via ABC system (n-C16:1, periplasm)
   ATP [cytosol] + H2O [cytosol] + 1,2-dihexadec-9-enoyl-sn-glycerol 3-phosphate [cytosol] => ADP [cytosol] + H+ [cytosol] + Phosphate [cytosol] + 1,2-dihexadec-9-enoyl-sn-glycerol 3-phosphate [periplasm]
   Genes: WP_025827212.1

56. Phosphatidate transport via ABC system (n-C18:0, periplasm)
   ATP [cytosol] + H2O [cytosol] + 1,2-dioctadecanoyl-sn-glycerol 3-phosphate [cytosol] => ADP [cytosol] + H+ [cytosol] + Phosphate [cytosol] + 1,2-dioctadecanoyl-sn-glycerol 3-phosphate [periplasm]
   Genes: WP_025827212.1

57. Phosphatidate transport via ABC system (n-C18:1, periplasm)
   ATP [cytosol] + H2O [cytosol] + 1,2-dioctadec-11-enoyl-sn-glycerol 3-phosphate [cytosol] => ADP [cytosol] + H+ [cytosol] + Phosphate [cytosol] + 1,2-dioctadec-11-enoyl-sn-glycerol 3-phosphate [periplasm]
   Genes: WP_025827212.1

58. Phosphatidylethanolamine transport via ABC system (n-C12:0, periplasm)
   ATP [cytosol] + H2O [cytosol] + Phosphatidylethanolamine (didodecanoyl, n-C12:0) [cytosol] => ADP [cytosol] + H+ [cytosol] + Phosphate [cytosol] + Phosphatidylethanolamine (didodecanoyl, n-C12:0) [periplasm]
   Genes: WP_025827212.1

59. Phosphatidylethanolamine transport via ABC system (n-C14:0, periplasm)
   ATP [cytosol] + H2O [cytosol] + Phosphatidylethanolamine (ditetradecanoyl, n-C14:0) [cytosol] => ADP [cytosol] + H+ [cytosol] + Phosphate [cytosol] + Phosphatidylethanolamine (ditetradecanoyl, n-C14:0) [periplasm]
   Genes: WP_025827212.1

60. Phosphatidylethanolamine transport via ABC system (n-C14:1, periplasm)
   ATP [cytosol] + H2O [cytosol] + Phosphatidylethanolamine (ditetradec-7-enoyl, n-C14:1) [cytosol] => ADP [cytosol] + H+ [cytosol] + Phosphate [cytosol] + Phosphatidylethanolamine (ditetradec-7-enoyl, n-C14:1) [periplasm]
   Genes: WP_025827212.1

61. Phosphatidylethanolamine transport via ABC system (n-C16:0, periplasm)
   ATP [cytosol] + H2O [cytosol] + Phosphatidylethanolamine (dihexadecanoyl, n-C16:0) [cytosol] => ADP [cytosol] + H+ [cytosol] + Phosphate [cytosol] + Phosphatidylethanolamine (dihexadecanoyl, n-C16:0) [periplasm]
   Genes: WP_025827212.1

62. Phosphatidylethanolamine transport via ABC system (n-C16:1, periplasm)
   ATP [cytosol] + H2O [cytosol] + Phosphatidylethanolamine (dihexadec-9enoyl, n-C16:1) [cytosol] => ADP [cytosol] + H+ [cytosol] + Phosphate [cytosol] + Phosphatidylethanolamine (dihexadec-9enoyl, n-C16:1) [periplasm]
   Genes: WP_025827212.1

63. Phosphatidylethanolamine transport via ABC system (n-C18:0, periplasm)
   ATP [cytosol] + H2O [cytosol] + Phosphatidylethanolamine (dioctadecanoyl, n-C18:0) [cytosol] => ADP [cytosol] + H+ [cytosol] + Phosphate [cytosol] + Phosphatidylethanolamine (dioctadecanoyl, n-C18:0) [periplasm]
   Genes: WP_025827212.1

64. Phosphatidylethanolamine transport via ABC system (n-C18:1, periplasm)
   ATP [cytosol] + H2O [cytosol] + Phosphatidylethanolamine (dioctadec-11-enoyl, n-C18:1) [cytosol] => ADP [cytosol] + H+ [cytosol] + Phosphate [cytosol] + Phosphatidylethanolamine (dioctadec-11-enoyl, n-C18:1) [periplasm]
   Genes: WP_025827212.1

65. Phosphatidylglycerol transport via ABC system (n-C12:0, periplasm)
   ATP [cytosol] + H2O [cytosol] + Phosphatidylglycerol (didodecanoyl, n-C12:0) [cytosol] => ADP [cytosol] + H+ [cytosol] + Phosphate [cytosol] + Phosphatidylglycerol (didodecanoyl, n-C12:0) [periplasm]
   Genes: WP_025827212.1

66. Phosphatidylglycerol transport via ABC system (n-C14:0, periplasm)
   ATP [cytosol] + H2O [cytosol] + Phosphatidylglycerol (ditetradecanoyl, n-C14:0) [cytosol] => ADP [cytosol] + H+ [cytosol] + Phosphate [cytosol] + Phosphatidylglycerol (ditetradecanoyl, n-C14:0) [periplasm]
   Genes: WP_025827212.1

67. Phosphatidylglycerol transport via ABC system (n-C14:1, periplasm)
   ATP [cytosol] + H2O [cytosol] + Phosphatidylglycerol (ditetradec-7-enoyl, n-C14:1) [cytosol] => ADP [cytosol] + H+ [cytosol] + Phosphate [cytosol] + Phosphatidylglycerol (ditetradec-7-enoyl, n-C14:1) [periplasm]
   Genes: WP_025827212.1

68. Phosphatidylglycerol transport via ABC system (n-C16:0, periplasm)
   ATP [cytosol] + H2O [cytosol] + Phosphatidylglycerol (dihexadecanoyl, n-C16:0) [cytosol] => ADP [cytosol] + H+ [cytosol] + Phosphate [cytosol] + Phosphatidylglycerol (dihexadecanoyl, n-C16:0) [periplasm]
   Genes: WP_025827212.1

69. Phosphatidylglycerol transport via ABC system (n-C16:1, periplasm)
   ATP [cytosol] + H2O [cytosol] + Phosphatidylglycerol (dihexadec-9-enoyl, n-C16:1) [cytosol] => ADP [cytosol] + H+ [cytosol] + Phosphate [cytosol] + Phosphatidylglycerol (dihexadec-9-enoyl, n-C16:1) [periplasm]
   Genes: WP_025827212.1

70. Phosphatidylglycerol transport via ABC system (n-C18:0, periplasm)
   ATP [cytosol] + H2O [cytosol] + Phosphatidylglycerol (dioctadecanoyl, n-C18:0) [cytosol] => ADP [cytosol] + H+ [cytosol] + Phosphate [cytosol] + Phosphatidylglycerol (dioctadecanoyl, n-C18:0) [periplasm]
   Genes: WP_025827212.1

71. Phosphatidylglycerol transport via ABC system (n-C18:1, periplasm)
   ATP [cytosol] + H2O [cytosol] + Phosphatidylglycerol (dioctadec-11-enoyl, n-C18:1) [cytosol] => ADP [cytosol] + H+ [cytosol] + Phosphate [cytosol] + Phosphatidylglycerol (dioctadec-11-enoyl, n-C18:1) [periplasm]
   Genes: WP_025827212.1

72. Phosphatidylglycerophosphate transport via ABC system (n-C12:0, periplasm)
   ATP [cytosol] + H2O [cytosol] + Phosphatidylglycerophosphate (didodecanoyl, n-C12:0) [cytosol] => ADP [cytosol] + H+ [cytosol] + Phosphate [cytosol] + Phosphatidylglycerophosphate (didodecanoyl, n-C12:0) [periplasm]
   Genes: WP_025827212.1

73. Phosphatidylglycerophosphate transport via ABC system (n-C14:0, periplasm)
   ATP [cytosol] + H2O [cytosol] + Phosphatidylglycerophosphate (ditetradecanoyl, n-C14:0) [cytosol] => ADP [cytosol] + H+ [cytosol] + Phosphate [cytosol] + Phosphatidylglycerophosphate (ditetradecanoyl, n-C14:0) [periplasm]
   Genes: WP_025827212.1

74. Phosphatidylglycerophosphate transport via ABC system (n-C14:1, periplasm)
   ATP [cytosol] + H2O [cytosol] + Phosphatidylglycerophosphate (ditetradec-7-enoyl, n-C14:1) [cytosol] => ADP [cytosol] + H+ [cytosol] + Phosphate [cytosol] + Phosphatidylglycerophosphate (ditetradec-7-enoyl, n-C14:1) [periplasm]
   Genes: WP_025827212.1

75. Phosphatidylglycerophosphate transport via ABC system (n-C16:0, periplasm)
   ATP [cytosol] + H2O [cytosol] + Phosphatidylglycerophosphate (dihexadecanoyl, n-C16:0) [cytosol] => ADP [cytosol] + H+ [cytosol] + Phosphate [cytosol] + Phosphatidylglycerophosphate (dihexadecanoyl, n-C16:0) [periplasm]
   Genes: WP_025827212.1

76. Phosphatidylglycerophosphate transport via ABC system (n-C16:1, periplasm)
   ATP [cytosol] + H2O [cytosol] + Phosphatidylglycerophosphate (dihexadec-9-enoyl, n-C16:1) [cytosol] => ADP [cytosol] + H+ [cytosol] + Phosphate [cytosol] + Phosphatidylglycerophosphate (dihexadec-9-enoyl, n-C16:1) [periplasm]
   Genes: WP_025827212.1

77. Phosphatidylglycerophosphate transport via ABC system (n-C18:0, periplasm)
   ATP [cytosol] + H2O [cytosol] + Phosphatidylglycerophosphate (dioctadecanoyl, n-C18:0) [cytosol] => ADP [cytosol] + H+ [cytosol] + Phosphate [cytosol] + Phosphatidylglycerophosphate (dioctadecanoyl, n-C18:0) [periplasm]
   Genes: WP_025827212.1

78. Phosphatidylglycerophosphate transport via ABC system (n-C18:1, periplasm)
   ATP [cytosol] + H2O [cytosol] + Phosphatidylglycerophosphate (dioctadec-11-enoyl, n-C18:1) [cytosol] => ADP [cytosol] + H+ [cytosol] + Phosphate [cytosol] + Phosphatidylglycerophosphate (dioctadec-11-enoyl, n-C18:1) [periplasm]
   Genes: WP_025827212.1

79. L-phenylalanine reversible transport via proton symport (periplasm)
   H+ [periplasm] + L-Phenylalanine [periplasm] <=> H+ [cytosol] + L-Phenylalanine [cytosol]
   Genes: WP_025825486.1

80. Na+/Propionate symporter (periplasm)
   Sodium [periplasm] + Propionate (n-C3:0) [periplasm] => Sodium [cytosol] + Propionate (n-C3:0) [cytosol]

81. Pyridoxamine import
   Pyridoxamine [periplasm] => Pyridoxamine [cytosol]

82. Pyruvate reversible transport via proton symport (periplasm)
   H+ [periplasm] + Pyruvate [periplasm] <=> H+ [cytosol] + Pyruvate [cytosol]

83. Quinate transport (periplasm)
   Quinate [periplasm] <=> Quinate [cytosol]

84. Shikimate transport in via proton symport (periplasm)
   H+ [periplasm] + Shikimate [periplasm] => H+ [cytosol] + Shikimate [cytosol]
   Genes: WP_081774737.1

85. Sulfite transport via ABC system (periplasm)
   ATP [cytosol] + H2O [cytosol] + Sulfite [periplasm] => ADP [cytosol] + H+ [cytosol] + Phosphate [cytosol] + Sulfite [cytosol]
   Genes: WP_025825152.1 and WP_025825155.1 and WP_025825157.1 and WP_025825977.1

86. Succinate transport via proton symport (2 H) (periplasm)
   2 H+ [periplasm] + Succinate [periplasm] => 2 H+ [cytosol] + Succinate [cytosol]
   Genes: WP_025828046.1

87. D Tartrate facilitated transport periplasm
   D-tartrate [periplasm] <=> D-tartrate [cytosol]

88. Taurine transport via ABC system (periplasm), EC 3.6.3.36
   ATP [cytosol] + H2O [cytosol] + Taurine [periplasm] => ADP [cytosol] + H+ [cytosol] + Phosphate [cytosol] + Taurine [cytosol]
   Genes: WP_025825271.1 and WP_025825744.1 and WP_035371866.1

89. L-threonine efflux transport via proton antiport (periplasm)
   L-Threonine [cytosol] + H+ [periplasm] => H+ [cytosol] + L-Threonine [periplasm]
   Genes: WP_051544331.1

90. Toluene transport via diffusion
   Toluene [periplasm] <=> Toluene [cytosol]

91. L-tyrosine reversible transport via proton symport (periplasm)
   H+ [periplasm] + L-Tyrosine [periplasm] <=> H+ [cytosol] + L-Tyrosine [cytosol]
   Genes: WP_025825486.1

92. L-valine reversible transport via proton symport (periplasm)
   H+ [periplasm] + L-Valine [periplasm] <=> H+ [cytosol] + L-Valine [cytosol]

93. L-xylulose transport in via proton symport (periplasm)
   H+ [periplasm] + L-Xylulose [periplasm] => H+ [cytosol] + L-Xylulose [cytosol]

94. L-arabinose transport via proton symport (periplasm)
   L-Arabinose [periplasm] + H+ [periplasm] <=> L-Arabinose [cytosol] + H+ [cytosol]

95. L-arabinose transport via proton antiport (periplasm)
   L-Arabinose [cytosol] + H+ [periplasm] => H+ [cytosol] + L-Arabinose [periplasm]
   Genes: WP_025828420.1

96. L-arginine transport via ABC system (periplasm), EC 3.6.3.21
   ATP [cytosol] + H2O [cytosol] + L-Arginine [periplasm] => ADP [cytosol] + L-Arginine [cytosol] + H+ [cytosol] + Phosphate [cytosol]
   Genes: WP_025826732.1 and WP_025828948.1

97. Arginine/agmatine antiport (periplasm)
   Agmatine [cytosol] + L-Arginine [periplasm] <=> L-Arginine [cytosol] + Agmatine [periplasm]

98. L-arginine transport out via proton antiport (cytoplasm to periplasm)
   L-Arginine [cytosol] + H+ [periplasm] => H+ [cytosol] + L-Arginine [periplasm]
   Genes: WP_025825737.1

99. Indole transport via proton symport, irreversible (periplasm)
   H+ [cytosol] + Indole [cytosol] => H+ [periplasm] + Indole [periplasm]
   Genes: WP_025825369.1 or (WP_025825367.1 and WP_025825369.1)

100. Indole transport via proton symport, reversible (periplasm)
   H+ [periplasm] + Indole [periplasm] <=> H+ [cytosol] + Indole [cytosol]

101. Lactose transport via proton aniport (periplasm)
   Lactose [cytosol] + H+ [periplasm] => H+ [cytosol] + Lactose [periplasm]
   Genes: WP_025828420.1

102. Lactose transport via proton symport (periplasm)
   H+ [periplasm] + Lactose [periplasm] <=> H+ [cytosol] + Lactose [cytosol]

103. L-lysine transport via ABC system (periplasm), EC 3.6.3.21
   ATP [cytosol] + H2O [cytosol] + L-Lysine [periplasm] => ADP [cytosol] + H+ [cytosol] + L-Lysine [cytosol] + Phosphate [cytosol]
   Genes: WP_025826732.1 and WP_025828948.1

104. L-lysine transport out via proton antiport (cytoplasm to periplasm)
   L-Lysine [cytosol] + H+ [periplasm] => H+ [cytosol] + L-Lysine [periplasm]
   Genes: WP_025825737.1 or WP_025826375.1

105. Melibiose transport in via symport (periplasm)
   H+ [periplasm] + Melibiose [periplasm] => H+ [cytosol] + Melibiose [cytosol]

106. Melibiose transport in via antiport (periplasm)
   Melibiose [cytosol] + H+ [periplasm] => H+ [cytosol] + Melibiose [periplasm]
   Genes: WP_025828420.1

Subsystem: Transport, Inner Membrane